# Phosphonate and phosphinate metabolism - Pseudomonas pergaminensis
KEGG pathway ppeg00440
Organism: Pseudomonas pergaminensis (Prokaryotes > Bacteria > other Gammaproteobacteria > Pseudomonas)
The steps and any description are KEGG's general ones. This genome's genes are matched to them by orthology.
Only part of this genome's gene assignments is listed here.
Class: Metabolism > Metabolism of other amino acids

[Reactions]
  Phosphonoacetaldehyde => Acetaldehyde. Phosphonoacetaldehyde + H2O <=> Acetaldehyde + Orthophosphate (R00747, EC 3.11.1.1). Catalysed by phosphonoacetaldehyde hydrolase: phnX (KUA23_19310).
  Methylphosphonate => alpha-D-Ribose 1-methylphosphonate 5-triphosphate. ATP + Methylphosphonate <=> alpha-D-Ribose 1-methylphosphonate 5-triphosphate + Adenine (R10185, EC 2.7.8.37). Catalysed by alpha-D-ribose 1-methylphosphonate 5-triphosphate synthase subunit PhnL: phnL (KUA23_09225); alpha-D-ribose 1-methylphosphonate 5-triphosphate synthase subunit PhnH: phnH (KUA23_09205); alpha-D-ribose 1-methylphosphonate 5-triphosphate synthase subunit PhnG: phnG (KUA23_09200).
  alpha-D-Ribose 1,2-cyclic phosphate 5-phosphate => D-Ribose 1,5-bisphosphate. alpha-D-Ribose 1,2-cyclic phosphate 5-phosphate + H2O <=> D-Ribose 1,5-bisphosphate (R10205, EC 3.1.4.55). Catalysed by phosphoribosyl 1,2-cyclic phosphate phosphodiesterase: phnP (KUA23_09240).
